MapMan bin: Cell wall organisation > cutin and suberin > cuticular lipid formation > alkane-forming pathway > CER1-CER3 alkane-forming complex > aldehyde-generating component CER3
Species: Oryza sativa Kitaake
Database: MapMan bin assignment (PLAZA 5.0)
Identifier: 21.9.1.7.1.2
Parent bin: Cell wall organisation > cutin and suberin > cuticular lipid formation > alkane-forming pathway > CER1-CER3 alkane-forming complex

Genes assigned to this bin (3):
- OsKitaake09g106000
- OsKitaake06g236600
- OsKitaake02g062100
